Organism: Nocardia wallacei. Proteins placed by automatic annotation (unreviewed entries).

Other members. Genes: NWFMUON74_08090 (A0A7G1KCT5), NWFMUON74_08590 (A0A7G1KCY9), NWFMUON74_08570 (A0A7G1KDG7), NWFMUON74_08520 (A0A7G1KDN9), NWFMUON74_08080 (A0A7G1KES3), NWFMUON74_08480 (A0A7G1KEW3), NWFMUON74_08580 (A0A7G1KEX1), NWFMUON74_24300 (A0A7G1KHR4), NWFMUON74_30870 (A0A7G1KJB6), NWFMUON74_31740 (A0A7G1KJI1), NWFMUON74_31130 (A0A7G1KKG0), NWFMUON74_35990 (A0A7G1KKN2), NWFMUON74_24310 (A0A7G1KKZ5), NWFMUON74_30880 (A0A7G1KL72), entF (NWFMUON74_31280, A0A7G1KLB6), NWFMUON74_36120 (A0A7G1KLB9), NWFMUON74_36630 (A0A7G1KM34), NWFMUON74_32610 (A0A7G1KNN5), NWFMUON74_44180 (A0A7G1KPY8), NWFMUON74_42650 (A0A7G1KQM0), NWFMUON74_64090 (A0A7G1KTV3), NWFMUON74_69030 (A0A7G1KW72), NWFMUON74_58060 (A0A7G1KY25)

Pathway: mycobactin biosynthesis (siderophore biosynthesis) in Nocardia wallacei.
